Pathway: Glyoxylate and dicarboxylate metabolism - Candidatus Desulforudis audaxviator
KEGG pathway dau00630
Organism: Candidatus Desulforudis audaxviator (Prokaryotes > Bacteria > Clostridia > Desulforudis)
Genes are placed on KEGG's reference pathway by orthology. The organism may not use every step.
Class: Metabolism > Carbohydrate metabolism

Reactions:
- Glycine => L-Serine. 5,10-Methylenetetrahydrofolate + Glycine + H2O <=> Tetrahydrofolate + L-Serine (R00945, EC 2.1.2.1). Catalysed by glycine hydroxymethyltransferase: Daud_2147.
- (S)-Malate <=> Oxaloacetate. (S)-Malate + NAD+ <=> Oxaloacetate + NADH + H+ (R00342, EC 1.1.1.37). Catalysed by malate dehydrogenase: Daud_1121.
- Formate <=> CO2. Formate + NAD+ <=> H+ + CO2 + NADH (R00519, EC 1.17.1.9). Catalysed by formate dehydrogenase major subunit: Daud_1580, Daud_1581; formate dehydrogenase iron-sulfur subunit: Daud_0134, Daud_0369, Daud_1579, Daud_1043; formate dehydrogenase subunit gamma: Daud_1941.
- L-Glutamate => L-Glutamine. ATP + L-Glutamate + Ammonia <=> ADP + Orthophosphate + L-Glutamine (R00253, EC 6.3.1.2). Catalysed by glutamine synthetase: Daud_2023, Daud_2027, Daud_2030.
- Acetate => Acetyl-CoA. ATP + Acetate + CoA <=> AMP + Diphosphate + Acetyl-CoA (R00235, EC 6.2.1.1). Catalysed by acetyl-CoA synthetase: Daud_1572.

Compounds on the reference map, across all species:
Oxygen; CO2; Ammonia; Pyruvate; Acetyl-CoA; L-Glutamate; 2-Oxoglutarate; Hydrogen peroxide; Acetate; Oxaloacetate; Glycine; Succinate; Glyoxylate; Formate; L-Glutamine; L-Serine; Succinyl-CoA; Propanoyl-CoA; Glycerone phosphate; Butanoyl-CoA; (S)-Malate; Citrate; Glycolate; Hydroxypyruvate; 3-Phospho-D-glycerate; Oxalate; D-Glycerate; Glycolaldehyde; Isocitrate; Oxalyl-CoA; Acetoacetyl-CoA; cis-Aconitate; meso-Tartaric acid; 2-Phospho-D-glycerate; (S)-Methylmalonyl-CoA; Formyl-CoA; Crotonoyl-CoA; Pentanoyl-CoA; (R,R)-Tartaric acid; Dihydroxyfumarate; 2-Phosphoglycolate; 4-Hydroxy-2-oxoglutarate; 2-Hydroxy-3-oxopropanoate; D-Ribulose 1,5-bisphosphate; (R)-Methylmalonyl-CoA; Ethylene glycol; Mesaconate; 3-Ethylmalate; 3-Oxalomalate; 3-Propylmalate; Formyl phosphate; 2-Hydroxy-3-oxoadipate; 2-Hydroxy-3-oxosuccinate; trans-2,3-Epoxysuccinate; (R)-3-Hydroxybutanoyl-CoA; L-threo-3-Methylaspartate; L-Malyl-CoA; L-erythro-3-Methylmalyl-CoA; 2-Methylfumaryl-CoA; N-Formylderivatives; (2S)-Ethylmalonyl-CoA; (2S)-Methylsuccinyl-CoA; (2R)-Ethylmalonyl-CoA; D-Ribulose 1-phosphate

Related pathways:
- Glycolysis / Gluconeogenesis; Citrate cycle (TCA cycle); Pentose phosphate pathway; Purine metabolism; Alanine, aspartate and glutamate metabolism; Glycine, serine and threonine metabolism; Pyruvate metabolism; Carbon fixation by Calvin cycle; Vitamin B6 metabolism; Nitrogen metabolism
